L-methionine biosynthesis via de novo pathway in Kumtagia ephedrae

Class: Amino-acid biosynthesis. Proteins placed by automatic annotation (unreviewed entries).

Sub-pathway: L-homocysteine from O-succinyl-L-homoserine
Step 1 of 1. Genes: metZ (C7I84_23820, A0A2P7RX95)
  O-succinyl-L-homoserine + hydrogen sulfide = L-homocysteine + succinate [RHEA:27826]

Sub-pathway: L-homoserine from L-aspartate
Step 1 of 3: aspartate kinase (EC 2.7.2.4). Genes: C7I84_27585 (A0A2P7RMB9)
  L-aspartate + ATP = 4-phospho-L-aspartate + ADP [RHEA:23776]
Step 2 of 3: aspartate-semialdehyde dehydrogenase (EC 1.2.1.11). Genes: asd (C7I84_28645, A0A2P7RJD1)
  L-aspartate 4-semialdehyde + phosphate + NADP(+) = 4-phospho-L-aspartate + NADPH + H(+) [RHEA:24284]

Sub-pathway: L-methionine from L-homocysteine (MetH route)
Step 1 of 1: methionine synthase (EC 2.1.1.13). Genes: C7I84_05500 (A0A2P7SPW9)
  (6S)-5-methyl-5,6,7,8-tetrahydrofolate + L-homocysteine = (6S)-5,6,7,8-tetrahydrofolate + L-methionine [RHEA:11172]

Sub-pathway: O-acetyl-L-homoserine from L-homoserine
Step 1 of 1: homoserine O-acetyltransferase (EC 2.3.1.31). Genes: metAA (C7I84_28445, A0A2P7RJV5)
  L-homoserine + acetyl-CoA = O-acetyl-L-homoserine + CoA [RHEA:13701]

Not placed at a step:
Other members. Genes: C7I84_00140 (A0A2P7SSX6)
